MapMan bin: Vesicle trafficking > post-Golgi trafficking > clathrin coated vesicle (CCV) machinery > AP-1 trans-Golgi network cargo adaptor complex > large subunit beta (AP1/2B)
Species: Oryza sativa Kitaake
Database: MapMan bin assignment (PLAZA 5.0)
Identifier: 22.3.1.2.2
Parent bin: Vesicle trafficking > post-Golgi trafficking > clathrin coated vesicle (CCV) machinery > AP-1 trans-Golgi network cargo adaptor complex

Genes assigned to this bin (1):
- OsKitaake03g181300
